Glutathione biosynthesis in Noviherbaspirillum sedimenti

Class: Sulfur metabolism. Proteins placed by automatic annotation (unreviewed entries).

Sub-pathway: glutathione from L-cysteine and L-glutamate
Step 2 of 2: glutathione synthase (EC 6.3.2.3). Genes: gshB (D3878_16730, A0A3A3G8X6)
  gamma-L-glutamyl-L-cysteine + glycine + ATP = glutathione + ADP + phosphate + H(+) [RHEA:13557]
